A KEGG organism pathway
Organism: Roseburia intestinalis XB6B4 (Prokaryotes > Bacteria > Clostridia > Roseburia)
Derived from the reference map by orthology, which does not show that the pathway is active here.

## Genes
- 16S (RO1_R_44060): 16S ribosomal RNA [K01977]
- 23S (RO1_R_44050): 23S ribosomal RNA [K01980]
- RO1_03880: Ribosomal protein S1 [K02945]
- RO1_09710: SSU ribosomal protein S2P [K02967]
- RO1_02250: SSU ribosomal protein S3P [K02982]
- RO1_02030: SSU ribosomal protein S4P [K02986]
- RO1_31150: SSU ribosomal protein S6P [K02990]
- RO1_02580: ribosomal protein S7, bacterial/organelle [K02992]
- RO1_02180: Ribosomal protein S8 [K02994]
- RO1_02040: SSU ribosomal protein S11P [K02948]
- RO1_02590: SSU ribosomal protein S12P [K02950]
- RO1_02050: 30S ribosomal protein S13 [K02952]
- RO1_10210: SSU ribosomal protein S15P [K02956]
- RO1_22840: SSU ribosomal protein S16P [K02959]
- RO1_31170: SSU ribosomal protein S18P [K02963]
- RO1_02270: SSU ribosomal protein S19P [K02965]
- RO1_06440: SSU ribosomal protein S20P [K02968]
- RO1_10990: SSU ribosomal protein S21P [K02970]
- RO1_20210: ribosomal protein L1, bacterial/chloroplast [K02863]
- RO1_02290: LSU ribosomal protein L2P [K02886]
- RO1_02320: LSU ribosomal protein L3P [K02906]
- RO1_02310: LSU ribosomal protein L4P [K02926]
- RO1_02170: LSU ribosomal protein L6P [K02933]
- RO1_31320: LSU ribosomal protein L9P [K02939]
- RO1_20200: LSU ribosomal protein L11P [K02867]
- RO1_20240: LSU ribosomal protein L12P [K02935]
- RO1_37570: LSU ribosomal protein L13P [K02871]
- RO1_02210: LSU ribosomal protein L14P [K02874]
- RO1_02120: LSU ribosomal protein L15P [K02876]
- RO1_02240: LSU ribosomal protein L16P [K02878]
- RO1_02010: LSU ribosomal protein L17P [K02879]
- RO1_02160: LSU ribosomal protein L18P [K02881]
- RO1_22900: ribosomal protein L19, bacterial type [K02884]
- RO1_10000: LSU ribosomal protein L20P [K02887]
- RO1_14230: LSU ribosomal protein L21P [K02888]
- RO1_02260: LSU ribosomal protein L22P [K02890]
- RO1_02300: Ribosomal protein L23 [K02892]
- RO1_02200: LSU ribosomal protein L24P [K02895]
- RO1_14250: LSU ribosomal protein L27P [K02899]
- RO1_13690: hypothetical protein [K02902]
- RO1_02230: LSU ribosomal protein L29P [K02904]
- RO1_02130: LSU ribosomal protein L30P [K02907]
- RO1_06160: LSU ribosomal protein L31P [K02909]
- RO1_20170: LSU ribosomal protein L33P [K02913]
- RO1_24430: LSU ribosomal protein L34P [K02914]
- RO1_09990: LSU ribosomal protein L35P [K02916]

This pathway is Ribosome - Roseburia intestinalis XB6B4.
KEGG pathway rix03010
Class: Genetic Information Processing > Translation
